293424.21 (emmamglass/bacterialvaginosis_interactions): Glycerolipid metabolism
Organism: uncultured Gardnerella sp.
8 reactions and 13 genes.
The model file names no subsystems; reactions are grouped by the subsystem or pathway that their identifiers have in BiGG, VMH, KEGG or MetaCyc, so a group may be only a fragment of its pathway.
Identifiers like lor:AYI71_15550 are KEGG genes, often of other species, which seem to stand in for this genome's matching genes.

1. Phosphatidylglycerol:Membrane-Derived-Oligosaccharide-D-Glucose Glycerophosphotransferase, EC 2.7.8.20
   Diglucosyl-diacylglycerol + Phosphatidylglycerol <-> Glycerophosphoglycoglycerolipid + 1,2-Diacyl-sn-glycerol  (cytosol)
   Genes: lor:AYI71_15550 or far:ABE41_017355 or psyo:PB01_14345 or lre:Lreu_1839

2. ATP:1,2-diacylglycerol 3-phosphotransferase, EC 2.7.1.107
   ATP + 1,2-Diacyl-sn-glycerol <-> ADP + H+ + 1,2-diacyl-sn-glycerol 3-phosphate  (cytosol)
   Genes: vte:BHY08_08695 or apr:Apre_0330 or lrf:LAR_1350

3. UDPglucose:1,2-diacylglycerol 3-D-glucosyltransferase, EC 2.4.1.157, 2.4.1.336
   UDP-glucose + 1,2-Diacyl-sn-glycerol <-> Glcbeta1->3acyl2Gro + UDP  (cytosol)
   Genes: noe:CLI64_05275

4. Digalactosyl-diacylglycerol galactohydrolase, EC 3.2.1.22
   2,3-Di-O-acyl-1-O-(6-O-alpha-D-galactosyl-beta-D-galactosyl)-D- glycerol + H2O <-> MGDG + alpha-D-Galactose  (cytosol)
   Genes: lor:AYI71_00880

5. Monoacylglycerol Acylhydrolase, EC 3.1.1.23, 3.1.1.79
   Glyceride + H2O <-> Carboxylic acid + H+ + Glycerol  (cytosol)
   Genes: mpg:Theba_0858

6. ATP:glycerol 3-phosphotransferase, EC 2.7.1.30
   ATP + Glycerol <-> ADP + H+ + Glycerol-3-phosphate  (cytosol)
   Genes: lrr:N134_05895

7. Sn-Glycerol-3-Phosphate Phosphohydrolase, EC 3.1.3.21
   Glycerol-3-phosphate + H2O -> Glycerol + Phosphate  (cytosol)
   Genes: apak:AP3564_14910

8. propane-1,3-diol:NAD+ 1-oxidoreductase, EC 1.1.1.202
   1,3-Propanediol + NAD <-> 3-Hydroxypropanal + NADH + H+  (cytosol)
   Genes: lmu:LBLM1_04785